Organism: Medicago truncatula
Source: MapMan bin assignment (PLAZA 5.0)

Subunit alpha (2):
Medtr8g058330, Medtr8g076770

Subunit beta (5):
Medtr1g082400, Medtr2g093770, Medtr4g028080, Medtr5g066500, Medtr8g086330

Subunit gamma (2):
Medtr5g084060, Medtr4g127150

MapMan bin: Protein translocation > endoplasmic reticulum > co-translational insertion system > Sec61 subcomplex
Identifier: 23.3.1.3
Parent bin: Protein translocation > endoplasmic reticulum > co-translational insertion system
Child terms with annotated genes: Protein translocation > endoplasmic reticulum > co-translational insertion system > Sec61 subcomplex > subunit alpha (2); Protein translocation > endoplasmic reticulum > co-translational insertion system > Sec61 subcomplex > subunit beta (5); Protein translocation > endoplasmic reticulum > co-translational insertion system > Sec61 subcomplex > subunit gamma (2)
